Organism: Mixta theicola. Proteins placed by automatic annotation (unreviewed entries).

Member: aconitate hydratase (EC 4.2.1.3); 2-methylisocitrate dehydratase (EC 4.2.1.99). Genes: acnB (COO59_11355, A0A2K1Q9H4)
  citrate = D-threo-isocitrate [RHEA:10336]
  (2S,3R)-3-hydroxybutane-1,2,3-tricarboxylate = 2-methyl-cis-aconitate + H2O [RHEA:17941]

Pathway: propanoate degradation (organic acid metabolism) in Mixta theicola.
